# Naphthalene degradation - Pseudoxanthomonas daejeonensis
KEGG pathway pdd00626
Organism: Pseudoxanthomonas daejeonensis (Prokaryotes > Bacteria > other Gammaproteobacteria > Pseudoxanthomonas)
Genes are placed on KEGG's reference pathway by orthology. The organism may not use every step.
Only part of this genome's gene assignments is listed here.
Class: Metabolism > Xenobiotics biodegradation and metabolism

Reactions
- 1-Hydroxymethylnaphthalene => 1-Naphthaldehyde. 1-Hydroxymethylnaphthalene + NAD+ <=> 1-Naphthaldehyde + NADH + H+ (R06917, EC 1.1.1.1). Catalysed by S-(hydroxymethyl)glutathione dehydrogenase / alcohol dehydrogenase: MNQ95_08105; alcohol dehydrogenase, propanol-preferring: adhP (MNQ95_06975).
- (2-Naphthyl)methanol => 2-Naphthaldehyde. (2-Naphthyl)methanol + NAD+ <=> 2-Naphthaldehyde + NADH + H+ (R06927, EC 1.1.1.1). Catalysed by S-(hydroxymethyl)glutathione dehydrogenase / alcohol dehydrogenase: MNQ95_08105; alcohol dehydrogenase, propanol-preferring: adhP.
